L-cysteine biosynthesis in Paraplanobispora siamensis

Class: Amino-acid biosynthesis. Proteins placed by automatic annotation (unreviewed entries).

Sub-pathway: L-cysteine from L-homocysteine and L-serine
Step 1 of 2: cystathionine beta-synthase (EC 4.2.1.22). Genes: Psi01_21970 (A0A8J3SBW8)
  L-homocysteine + L-serine = L,L-cystathionine + H2O [RHEA:10112]
